Glutathione metabolism - Anneissia japonica (feather star)
KEGG pathway ajc00480
Organism: Anneissia japonica (feather star) (Eukaryotes > Animals > other Deuterostomes > Echinoderms)
Projected from a reference pathway through KEGG orthologs, so not all of it need apply to this organism.
Class: Metabolism > Metabolism of other amino acids

Glutathione biosynthesis, glutamate => glutathione (module M00118, partly present)
Step 1: L-Glutamate => gamma-L-Glutamyl-L-cysteine. ATP + L-Glutamate + L-Cysteine <=> ADP + Orthophosphate + gamma-L-Glutamyl-L-cysteine (R00894, EC 6.3.2.2). Catalysed by glutamate---cysteine ligase catalytic subunit: 117103050, 117104130.
Step 2: gamma-L-Glutamyl-L-cysteine => Glutathione. ATP + gamma-L-Glutamyl-L-cysteine + Glycine <=> ADP + Orthophosphate + Glutathione (R00497, EC 6.3.2.3). Catalysed by glutathione synthase: 117114311, 117100587.

Further reactions
* gamma-L-Glutamyl-L-cysteine => L-Cysteine + 5-Oxoproline. gamma-L-Glutamyl-L-cysteine <=> 5-Oxoproline + L-Cysteine (R02743, EC 4.3.2.9). Catalysed by gamma-glutamylcyclotransferase: 117123460, 117123515.
* 5-Oxoproline => L-Glutamate. ATP + 5-Oxoproline + 2 H2O <=> ADP + Orthophosphate + L-Glutamate (R00251, EC 3.5.2.9). Catalysed by 5-oxoprolinase (ATP-hydrolysing): 117115617.
* NADPH + Glutathione disulfide => NADP+ + Glutathione. 2 Glutathione + NADP+ <=> Glutathione disulfide + NADPH + H+ (R00115, EC 1.8.1.7). Catalysed by glutathione reductase (NADPH): 117119099.
* Glutathione => Glutathione disulfide. Hydrogen peroxide + 2 Glutathione <=> Glutathione disulfide + 2 H2O (R00274, EC 1.11.1.9). Catalysed by glutathione peroxidase: 117099833, 117119533.
* Glutathione => Cys-Gly + L-Glutamate. Glutathione + H2O <=> Cys-Gly + L-Glutamate (R00494, EC 3.4.19.13). Catalysed by gamma-glutamyltranspeptidase / glutathione hydrolase: 117117620; gamma-glutamyltranspeptidase / glutathione hydrolase / leukotriene-C4 hydrolase: 117118388, 117118414, 117125512.
* Cys-Gly => Glycine + L-Cysteine. Cys-Gly + H2O <=> L-Cysteine + Glycine (R00899, EC 3.4.11.1, 3.4.11.2). Catalysed by leucyl aminopeptidase: 117123640; aminopeptidase N: 117119756, 117104265; cytosol aminopeptidase: 117123586.
* Glutathione + L-Amino acid => (5-L-Glutamyl)-L-amino acid + Cys-Gly. Glutathione + L-Amino acid <=> Cys-Gly + (5-L-Glutamyl)-L-amino acid (R01262, EC 2.3.2.2). Catalysed by gamma-glutamyltranspeptidase / glutathione hydrolase: 117117620; gamma-glutamyltranspeptidase / glutathione hydrolase / leukotriene-C4 hydrolase: 117118388, 117118414, 117125512.
* (5-L-Glutamyl)-L-amino acid <=> 5-Oxoproline + L-Amino acid (R03749, EC 4.3.2.9). Catalysed by gamma-glutamylcyclotransferase: 117123460, 117123515.
* Glutathione => Glutathione disulfide. Insulin + 2 Glutathione <=> Reduced insulin + Glutathione disulfide (R02824, EC 1.8.4.2). Catalysed by protein-disulfide reductase (glutathione): 117101235.
* Glutathione => Glutathione disulfide. Lipid hydroperoxide + 2 Glutathione <=> Lipid + Glutathione disulfide + 2 H2O (R03167, EC 1.11.1.12). Catalysed by phospholipid-hydroperoxide glutathione peroxidase: 117112402.
* RX + Glutathione => R-S-Glutathione. RX + Glutathione <=> Halide + R-S-Glutathione (R03522, EC 2.5.1.18). Catalysed by glutathione S-transferase: 117113612, 117116244, 117116384, 117116386, 117116390, 117120130, 117121041, 117102465, 117123071, 117125071, 117108891, 117108896, 117108897, 117108968, 117109575; prostaglandin-H2 D-isomerase / glutathione transferase: 117102839, 117110032; glutathione S-transferase kappa 1: 117110349; glutathione S-transferase P: 117113073, 117113171.
* R-S-Glutathione => R-S-Cysteinylglycine + L-Glutamate. R-S-Glutathione + H2O <=> R-S-Cysteinylglycine + L-Glutamate (R03916, EC 2.3.2.2). Catalysed by gamma-glutamyltranspeptidase / glutathione hydrolase: 117117620; gamma-glutamyltranspeptidase / glutathione hydrolase / leukotriene-C4 hydrolase: 117118388, 117118414, 117125512.
* R-S-Cysteinylglycine => S-Substituted L-cysteine + Glycine. R-S-Cysteinylglycine + H2O <=> S-Substituted L-cysteine + Glycine (R04951, EC 3.4.11.1, 3.4.11.2). Catalysed by leucyl aminopeptidase: 117123640; aminopeptidase N: 117119756, 117104265; cytosol aminopeptidase: 117123586.
* Glutathione => Glutathione disulfide. Protein dithiol + Glutathione disulfide <=> Protein disulfide + 2 Glutathione (R03915, EC 1.8.4.2). Catalysed by protein-disulfide reductase (glutathione): 117101235.
* Glutathione <=> Cys-Gly + 5-Oxoproline (R11861, EC 4.3.2.7). Catalysed by glutathione-specific gamma-glutamylcyclotransferase: 117113547, 117106089.
* Glutathione => Glutathione disulfide. 2 Glutathione + ROOH <=> Glutathione disulfide + H2O + ROH (R12578, EC 1.11.1.27). Catalysed by peroxiredoxin 6: 117122705.
* Tryparedoxin => Tryparedoxin disulfide. 2'-Deoxyribonucleoside diphosphate + Tryparedoxin disulfide + H2O <=> Ribonucleoside diphosphate + Tryparedoxin (R08363, EC 1.17.4.1). Catalysed by ribonucleoside-diphosphate reductase subunit M1: 117123953; ribonucleoside-diphosphate reductase subunit M2: 117111275, 117117238, 117100363.
* Trypanothione => Trypanothione disulfide. 2'-Deoxyribonucleoside diphosphate + Trypanothione disulfide + H2O <=> Ribonucleoside diphosphate + Trypanothione (R08364, EC 1.17.4.1). Catalysed by ribonucleoside-diphosphate reductase subunit M1: 117123953; ribonucleoside-diphosphate reductase subunit M2: 117111275, 117117238, 117100363.
* NADP+ => NADPH. Isocitrate + NADP+ <=> 2-Oxoglutarate + CO2 + NADPH + H+ (R00267, EC 1.1.1.42). Catalysed by isocitrate dehydrogenase: 117107982.
* NADP+ => NADPH. 6-Phospho-D-gluconate + NADP+ <=> D-Ribulose 5-phosphate + CO2 + NADPH + H+ (R01528, EC 1.1.1.44). Catalysed by 6-phosphogluconate dehydrogenase: 117123594.
* NADP+ => NADPH. beta-D-Glucose 6-phosphate + NADP+ <=> D-Glucono-1,5-lactone 6-phosphate + NADPH + H+ (R02736, EC 1.1.1.363, 1.1.1.49). Catalysed by glucose-6-phosphate 1-dehydrogenase: 117115362.
* L-Ornithine => Putrescine. L-Ornithine <=> Putrescine + CO2 (R00670, EC 4.1.1.17). Catalysed by ornithine decarboxylase: 117108514.
* Putrescine => Spermidine. S-Adenosylmethioninamine + Putrescine <=> 5'-Methylthioadenosine + Spermidine (R01920, EC 2.5.1.16). Catalysed by spermidine synthase: 117112510, 117101909.
* Cadaverine => Aminopropylcadaverine. S-Adenosylmethioninamine + Cadaverine <=> 5'-Methylthioadenosine + Aminopropylcadaverine (R08359, EC 2.5.1.16). Catalysed by spermidine synthase: 117112510, 117101909.
